UDP-L-arabinose biosynthesis I (from UDP-xylose)

Organism: Zea mays
Source: MaizeCyc Gramene table (computationally predicted pathway/genome database)

Reaction steps:
1. UDP-α-D-xylose <=> UDP-β-L-arabinopyranose (EC 5.1.3.5; UDP-ARABINOSE-4-EPIMERASE-RXN)
   enzyme: UDP-arabinose 4-epimerase, encoded by GBWI-65632

Genes (1): GBWI-65632

Identifier: PWY-63
Synonyms: UDP-L-arabinose biosynthesis (de novo synthesis); UDP-L-arabinose biosynthesis I (from UDP-xylose)
Pathway class: UDP-sugar Biosynthesis
Linked pathways: UDP-α-D-xylose -> UDP-D-xylose and UDP-D-glucuronate biosynthesis
Evidence in the reference record: computational

Summary (from the reference record of this pathway):
General Information: L-Arabinose, the 4-epimer of D-xylose, is a monosaccharide found primarily in plants. It is mainly present in cell wall polymers such as pectic (rhamnogalacturonan I, rhamnogalacturonan II) and hemicellulosic (xylan, xyloglucan) components, as well as in the glycosyl-moieties of proteins such as arabinogalactan proteins and extensions [PMID 10517829, 10640355]. Although little is known of the incorporation of arabinose into these polymers or the contribution of the arabinosyl-substituents to the functions of the wall polymers, it has been demonstrated that arabinose-containing polymers are derived from UDP-L-arabinose, the activated sugar used by arabinosyltransferases. The formation of UDP-L-arabinose occurs via two routes: a) the de novo synthesis route (this pathway) involves the epimerisation of UDP-D-xylose by a UDP-D-xylose 4-epimerase, and b) a salvage pathway leading to the formation of UDP-L-arabinose from free arabinose (UDP-L-arabinose biosynthesis II (from L-arabinose)). Key Notes on the Enzymes: Few UDP-D-xylose 4-epimerases have been described in the literature although this enzymatic activity has been described for several plants [PMID 192218, 192219, 13821949, 5483919]. One has been purified from wheat germ extract. When the enzymatic activity of this enzyme was tested, the reversible conversion of UDP-L-arabinose (UDP-L-Ara) to UDP-D-xylose (UDP-D-Xyl) was achieved with an equilibrium constant of 1.25 [PMID 5483919]. More recently, the Arabidopsis thaliana MUR4 mutant was described which was shown to be affected in its ability to epimerize UDP-D-Xyl to UDP-L-Ara [PMID 10517829, 12566589]. Although the MUR4 protein was expressed in transgenic yeast cells and shown to possess UDP-D-xylose 4-epimerase activity, the corresponding enzyme has not yet been fully purified. Important Note: In cell wall the majority of arabinose is in a furanose, not pyranose, configuration.
